Organism: Sorghum bicolor
Source: MapMan bin assignment (PLAZA 5.0)

Genes assigned to this bin (1):
- LOC8056527 (tudor domain-containing protein 3)

MapMan bin: Chromatin organisation > post-translational histone modification > histone arginine methylation > TDRD3-TOP3B methyl-arginine reader complex > reader component TDRD3
Identifier: 12.3.4.3.1
Parent bin: Chromatin organisation > post-translational histone modification > histone arginine methylation > TDRD3-TOP3B methyl-arginine reader complex
